Organism: Quercus lobata
Source: MapMan bin assignment (PLAZA 5.0)

Component c1 (1):
- LOC115976497 (cytochrome c1-2, heme protein, mitochondrial)

Peptidase component MPP heterodimer (4):
- LOC115954492 (mitochondrial-processing peptidase subunit alpha-like)
- LOC115975605 (mitochondrial-processing peptidase subunit alpha-like)
- LOC115991811 (mitochondrial-processing peptidase subunit alpha-like)
- MPPBETA (Insulinase (Peptidase family M16) protein)

Rieske iron-sulphur component UCR1 (2):
LOC115976345, LOC115982519

Component QCR6 (1):
- QL11p018723

Component QCR7 (2):
QL02p087302 QL02p023157

Component QCR8 (1):
QL03p059558

Component QCR9 (2):
- QL07p038800
- QL07p039050

Component QCR10 (3):
- QL03p057485
- QL09p041996
- QL09p041869

MapMan bin: Cellular respiration > oxidative phosphorylation > cytochrome c reductase complex
Identifier: 2.4.3
Parent bin: Cellular respiration > oxidative phosphorylation
Child terms with annotated genes: Cellular respiration > oxidative phosphorylation > cytochrome c reductase complex > component cytochrome c1 (1); Cellular respiration > oxidative phosphorylation > cytochrome c reductase complex > peptidase component MPP heterodimer (4); Cellular respiration > oxidative phosphorylation > cytochrome c reductase complex > Rieske iron-sulphur component UCR1 (2); Cellular respiration > oxidative phosphorylation > cytochrome c reductase complex > component QCR6 (1); Cellular respiration > oxidative phosphorylation > cytochrome c reductase complex > component QCR7 (2); Cellular respiration > oxidative phosphorylation > cytochrome c reductase complex > component QCR8 (1); Cellular respiration > oxidative phosphorylation > cytochrome c reductase complex > component QCR9 (2); Cellular respiration > oxidative phosphorylation > cytochrome c reductase complex > component QCR10 (3)
